FAD biosynthesis in Pararhodobacter aggregans

Class: Cofactor biosynthesis. Proteins placed by automatic annotation (unreviewed entries).

Sub-pathway: FAD from FMN
Step 1 of 1: FAD synthase (EC 2.7.7.2); riboflavin kinase (EC 2.7.1.26). Genes: DDE23_06370 (A0A2T7UV69)
  FMN + ATP + H(+) = FAD + diphosphate [RHEA:17237]
  riboflavin + ATP = FMN + ADP + H(+) [RHEA:14357]
